A KEGG organism pathway
Organism: Pelagibacterium nitratireducens (Prokaryotes > Bacteria > Alphaproteobacteria > Pelagibacterium)
Genes are placed on KEGG's reference pathway by orthology. The organism may not use every step.
Only part of this genome's gene assignments is listed here.

## Reaction sequence 1 (genes listed for only part of it)
(1) Phosphoenolpyruvate + D-Erythrose 4-phosphate => 2-Dehydro-3-deoxy-D-arabino-heptonate 7-phosphate. Reaction R01826.
(2) 2-Dehydro-3-deoxy-D-arabino-heptonate 7-phosphate => 3-Dehydroquinate. 2-Dehydro-3-deoxy-D-arabino-heptonate 7-phosphate <=> 3-Dehydroquinate + Orthophosphate (R03083, EC 4.2.3.4). Catalysed by 3-dehydroquinate synthase: aroB (V6617_03210).
(3) 3-Dehydroquinate <=> 3-Dehydroshikimate. 3-Dehydroquinate <=> 3-Dehydroshikimate + H2O (R03084, EC 4.2.1.10). Catalysed by 3-dehydroquinate dehydratase II: aroQ (V6617_09215).
(4) 3-Dehydroshikimate <=> Shikimate. Reaction R02413.
(5) Shikimate => Shikimate 3-phosphate. Reaction R02412.
(6) Shikimate 3-phosphate <=> 5-O-(1-Carboxyvinyl)-3-phosphoshikimate. Phosphoenolpyruvate + Shikimate 3-phosphate <=> Orthophosphate + 5-O-(1-Carboxyvinyl)-3-phosphoshikimate (R03460, EC 2.5.1.19). Catalysed by 3-phosphoshikimate 1-carboxyvinyltransferase: aroA (V6617_17905).
(7) 5-O-(1-Carboxyvinyl)-3-phosphoshikimate => Chorismate. 5-O-(1-Carboxyvinyl)-3-phosphoshikimate <=> Chorismate + Orthophosphate (R01714, EC 4.2.3.5). Catalysed by chorismate synthase: aroC (V6617_13600).

## Reaction sequence 2 (genes listed for only part of it)
(1) Chorismate => Anthranilate. Chorismate + Ammonia <=> Anthranilate + Pyruvate + H2O (R00985, EC 4.1.3.27). Catalysed by anthranilate synthase component I: trpE (V6617_10490). Alternatively: Chorismate + L-Glutamine <=> Anthranilate + Pyruvate + L-Glutamate (R00986, EC 4.1.3.27). Catalysed by anthranilate synthase component I: trpE.
(2) Anthranilate <=> N-(5-Phospho-D-ribosyl)anthranilate. Reaction R01073.
(3) N-(5-Phospho-D-ribosyl)anthranilate <=> 1-(2-Carboxyphenylamino)-1-deoxy-D-ribulose 5-phosphate. Reaction R03509.
(4) 1-(2-Carboxyphenylamino)-1-deoxy-D-ribulose 5-phosphate <=> Indoleglycerol phosphate. Reaction R03508.
(5) Indoleglycerol phosphate <=> L-Tryptophan. L-Serine + Indoleglycerol phosphate <=> L-Tryptophan + D-Glyceraldehyde 3-phosphate + H2O (R02722, EC 4.2.1.20). Catalysed by tryptophan synthase alpha chain: trpA (V6617_17770).

## Further reactions
Phenylpyruvate <=> L-Phenylalanine. L-Phenylalanine + 2-Oxoglutarate <=> Phenylpyruvate + L-Glutamate (R00694, EC 2.6.1.1). Catalysed by aspartate aminotransferase: V6617_16010.
3-(4-Hydroxyphenyl)pyruvate <=> L-Tyrosine. L-Tyrosine + 2-Oxoglutarate <=> 3-(4-Hydroxyphenyl)pyruvate + L-Glutamate (R00734, EC 2.6.1.1). Catalysed by aspartate aminotransferase: V6617_16010.
Indoleglycerol phosphate <=> Indole. Indoleglycerol phosphate <=> Indole + D-Glyceraldehyde 3-phosphate (R02340, EC 4.2.1.20). Catalysed by tryptophan synthase alpha chain: trpA.
Indole => L-Tryptophan. L-Serine + Indole <=> L-Tryptophan + H2O (R00674, EC 4.2.1.20). Catalysed by tryptophan synthase alpha chain: trpA.

This pathway is Phenylalanine, tyrosine and tryptophan biosynthesis - Pelagibacterium nitratireducens.
KEGG pathway pnf00400
Class: Metabolism > Amino acid metabolism

## Modules complete in this genome
Shikimate pathway, phosphoenolpyruvate + erythrose-4P => chorismate (M00022)
Tryptophan biosynthesis, chorismate => tryptophan (M00023)
